Organism: Chlamydomonas reinhardtii
Source: MapMan bin assignment (MapMan 3, JGI v5.5)

Genes assigned to this bin (1):
- CHLRE_09g415950v5 (uncharacterized protein)

MapMan bin: protein > synthesis > ribosomal protein > prokaryotic > chloroplast > 50S subunit > L6
Identifier: 29.2.1.1.1.2.6
Parent bin: protein > synthesis > ribosomal protein > prokaryotic > chloroplast > 50S subunit
